Organism: Xenorhabdus khoisanae. Proteins placed by automatic annotation (unreviewed entries).

Sub-pathway: CoA from (R)-pantothenate
Step 1 of 5: pantothenate kinase (EC 2.7.1.33). Genes: coaA (AB204_12855, A0A0J5FRY2)
  (R)-pantothenate + ATP = (R)-4'-phosphopantothenate + ADP + H(+) [RHEA:16373]
Step 3 of 5: phosphopantothenoylcysteine decarboxylase (EC 4.1.1.36); phosphopantothenate--cysteine ligase (CTP) (EC 6.3.2.5). Genes: coaBC (AB204_09610, A0A0J5FTP9)
  N-[(R)-4-phosphopantothenoyl]-L-cysteine + H(+) = (R)-4'-phosphopantetheine + CO2 [RHEA:16793]
  (R)-4'-phosphopantothenate + L-cysteine + CTP = N-[(R)-4-phosphopantothenoyl]-L-cysteine + CMP + diphosphate + H(+) [RHEA:19397]
Step 4 of 5: pantetheine-phosphate adenylyltransferase (EC 2.7.7.3). Genes: coaD (AB204_09660, A0A0J5FSU5)
  (R)-4'-phosphopantetheine + ATP + H(+) = 3'-dephospho-CoA + diphosphate [RHEA:19801]
Step 5 of 5: dephospho-CoA kinase (EC 2.7.1.24). Genes: coaE (AB204_09275, A0A0J5FU08)
  3'-dephospho-CoA + ATP = ADP + CoA + H(+) [RHEA:18245]

Pathway: coenzyme A biosynthesis (cofactor biosynthesis) in Xenorhabdus khoisanae.
